Pyridoxal 5'-phosphate salvage in Streptomyces wuyuanensis

Class: Cofactor metabolism. Proteins placed by automatic annotation (unreviewed entries).

Sub-pathway: pyridoxal 5'-phosphate from pyridoxine 5'-phosphate
Step 1 of 1: pyridoxal 5'-phosphate synthase (EC 1.4.3.5). Genes: pdxH (SAMN05444921_11578, A0A1G9X5A4)
  pyridoxine 5'-phosphate + O2 = pyridoxal 5'-phosphate + H2O2 [RHEA:15149]
  pyridoxamine 5'-phosphate + O2 + H2O = pyridoxal 5'-phosphate + H2O2 + NH4(+) [RHEA:15817]
